F5
Organism: Rattus norvegicus (translated from human by orthology)
Identifier: A0A0G2K3W2

Regulation collected from pathway and interaction resources:
A6HND0 activates F5 [HINT, HPRD, SIGNOR, Wang; PMID 10026263, 21555742, 35427420, 9032460, 29880919]
Csnk2a1 (Casein kinase II subunit alpha) inhibits F5 [HPRD, HPRD-phos, PhosphoNetworks, PhosphoPoint, PhosphoSite, SIGNOR, iPTMnet, phosphoELM; PMID 19824718, 9525959, 14594814]
A6KT01 inhibits F5 [BioGRID, HINT, HPRD, Wang; PMID 10593904, 8428962]
A6K8V8 activates (majority of sources) or inhibits F5 [HPRD, SIGNOR; PMID 9242537]
Csnk2a2 acts on F5 [HPRD, PhosphoPoint, PhosphoSite, phosphoELM; PMID 9525959]
Signalling regulators without a cited paper, each activates F5: Apc [Wang]
Signalling regulators without a cited paper, each inhibits F5: Hvcn1, Tfpi [Wang]
Foxp3 regulates transcription of F5 [HTRIdb; PMID 20554955]
Binding partners, no direction known: F10 [HINT, HPRD, Wang; PMID 2303476, 35427420]; F3 [Cui2007, Wang]; F5 [HINT, HPRD; PMID 10586886, 33684942, 35427420]